1-deoxy-D-xylulose 5-phosphate biosynthesis in Pacificibacter marinus

Class: Metabolic intermediate biosynthesis. Proteins placed by automatic annotation (unreviewed entries).

Sub-pathway: 1-deoxy-D-xylulose 5-phosphate from D-glyceraldehyde 3-phosphate and pyruvate
Step 1 of 1: 1-deoxy-D-xylulose-5-phosphate synthase (EC 2.2.1.7). Genes: dxs_1 (PAM7971_03132, A0A1Y5TCJ6)
  D-glyceraldehyde 3-phosphate + pyruvate + H(+) = 1-deoxy-D-xylulose 5-phosphate + CO2 [RHEA:12605]
